Isoleucine, leucine, valine biosynthesis in Thermodesulfatator indicus DSM 15286

Genome GCF_000217795.1 (Thermodesulfobacteriota); 9 of 11 orthologous groups present.

- IlvB, Acetolactate synthase large subunit (COG0028; EC 2.2.1.6): THEIN_RS09790 (WP_013908512.1, 567 aa)
  2 pyruvate + H(+) = (2S)-2-acetolactate + CO2
- IlvH, Acetolactate synthase small subunit (COG0440; EC 2.2.1.6): THEIN_RS09795 (WP_013908513.1, 164 aa)
  2 pyruvate + H(+) = (2S)-2-acetolactate + CO2
- IlvC, Ketol-acid reductoisomerase (COG0059; EC 1.1.1.86): THEIN_RS09410 (WP_013908443.1, 329 aa)
  (1) (2R)-2,3-dihydroxy-3-methylbutanoate + NADP(+) = (2S)-2-acetolactate + NADPH + H(+). (2) (2R,3R)-2,3-dihydroxy-3-methylpentanoate + NADP(+) = (S)-2-ethyl-2-hydroxy-3-oxobutanoate + NADPH + H(+)
- IlvD, Dihydroxyacid dehydratase (COG0129; EC 4.2.1.9): THEIN_RS00030 (WP_013906639.1, 553 aa)
  (2R)-2,3-dihydroxy-3-methylbutanoate = 3-methyl-2-oxobutanoate + H2O
- LeuA, Isopropylmalate synthase (COG0119; EC 2.3.3.13): THEIN_RS00325 (WP_013906696.1, 610 aa), THEIN_RS01545 (WP_013906932.1, 533 aa), THEIN_RS02705 (WP_013907164.1, 551 aa), THEIN_RS05330 (WP_013907661.1, 391 aa)
  3-methyl-2-oxobutanoate + acetyl-CoA + H2O = (2S)-2-isopropylmalate + CoA + H(+)
- LeuC, 3-isopropylmalate dehydratase large subunit (COG0065; EC 4.2.1.33): THEIN_RS09440 (WP_013908448.1, 423 aa)
  (2R,3S)-3-isopropylmalate = (2S)-2-isopropylmalate
- LeuD, 3-isopropylmalate dehydratase small subunit (COG0066; EC 4.2.1.33): THEIN_RS09445 (WP_013908449.1, 170 aa)
  (2R,3S)-3-isopropylmalate = (2S)-2-isopropylmalate
- IlvE, Branched-chain amino acid aminotransferase (COG0115; EC 2.6.1.42): THEIN_RS06955 (WP_013907977.1, 356 aa), THEIN_RS08440 (WP_013908256.1, 619 aa)
  L-leucine + 2-oxoglutarate = 4-methyl-2-oxopentanoate + L-glutamate
- AspB, Alanine aminotransferase (COG0436; EC 2.6.1.2): THEIN_RS00220 (WP_013906675.1, 407 aa), THEIN_RS03795 (WP_013907377.1, 387 aa), THEIN_RS07000 (WP_013907985.1, 400 aa), THEIN_RS11295 (WP_013908796.1, 395 aa)
  L-alanine + 2-oxoglutarate = pyruvate + L-glutamate
Not found in this genome: IlvA (COG1171), TyrB (COG1448)
